Linear furanocoumarin biosynthesis

Organism: Citrullus lanatus
Source: Plant Reactome R-CLA-1119353; GO: coumarin biosynthetic process (GO:0009805)

Inferred computationally, by protein orthology, from the curated rice pathway; names of forms and residue numbers follow that pathway's proteins.

Parent pathway: Secondary metabolism

Steps:

Reaction 1: umbelliferone+dimethylallyl-PP->demethylsuberosin+diphosphate
Inputs: umbelliferone + DMAPP
Outputs: demethylsuberosin + PPi
Takes place in: cytosol
Enzyme or catalyst: Prenyltransferase, prenyltransferase activity (EC 2.5.1)
Where:
  DMAPP = prenyl diphosphate
  Prenyltransferase = any of Cla017312, Cla008078, Cla012881

Genes (3): Cla008078, Cla012881, Cla017312